Pentose phosphate pathway in Chloropsis cyanopogon

Class: Carbohydrate degradation. Proteins placed by automatic annotation (unreviewed entries).

Sub-pathway: D-glyceraldehyde 3-phosphate and beta-D-fructose 6-phosphate from D-ribose 5-phosphate and D-xylulose 5-phosphate (non-oxidative stage)
Step 2 of 3: transaldolase (EC 2.2.1.2). Genes: Taldo1 (CHLCYA_R10370, A0A852BI13)
  D-sedoheptulose 7-phosphate + D-glyceraldehyde 3-phosphate = D-erythrose 4-phosphate + beta-D-fructose 6-phosphate [RHEA:17053]

Sub-pathway: D-ribulose 5-phosphate from D-glucose 6-phosphate (oxidative stage)
Step 3 of 3: phosphogluconate dehydrogenase (NADP(+)-dependent, decarboxylating) (EC 1.1.1.44). Genes: Pgd (CHLCYA_R11292, A0A852AZ50)
  6-phospho-D-gluconate + NADP(+) = D-ribulose 5-phosphate + CO2 + NADPH [RHEA:10116]

Not placed at a step:
Other members. Genes: Rpia (CHLCYA_R07342, A0A852AK76), H6pd (CHLCYA_R00163, A0A852BK06)
